Methylamine degradation in Actinomyces ruminicola

Class: One-carbon metabolism. Proteins placed by automatic annotation (unreviewed entries).

Other members. Genes: SAMN05216355_10796 (A0A1H0CN27)
